iMM1865 (Mouse-GEM): Glyoxylate and dicarboxylate metabolism
Organism: Mus musculus
14 reactions and 29 genes.

1. Glycolate dehydrogenase (NADP), EC 1.1.1.79
   H+ + NADPH + Glyoxylate -> NADP+ + Glycolate  (cytoplasm)
   Genes: Grhpr

2. Glycolate dehydrogenase (NADP), mitochondrial, EC 1.1.1.79
   H+ + NADPH + Glyoxylate -> NADP+ + Glycolate  (mitochondrion)

3. (S)-2-hydroxy-acid oxidase, EC 1.1.3.15
   Oxygen + Glycolate -> Hydrogen Peroxide + Glyoxylate  (peroxisome)
   Genes: Hao2 or Hao1

4. Glyoxylate oxidase, peroxisomal, EC 1.2.3.5
   Oxygen + H2O + Glyoxylate -> H+ + Hydrogen Peroxide + Oxalate  (peroxisome)
   Genes: Hao1 or Hao2

5. Hydroxypyruvate decarboxylase, EC 4.1.1.40
   H+ + 3-Hydroxypyruvate -> CO2 + Glycolaldehyde  (cytoplasm)

6. D-Fructose 1-phosphate D-glyceraldehyde-3-phosphate-lyase, EC 4.1.2.19
   D-Xylulose 1-Phosphate <-> Dihydroxyacetone Phosphate + Glycolaldehyde  (cytoplasm)
   Genes: Aldoa or Aldob or Aldoc

7. Glycolaldehyde dehydrogenase, EC 1.2.1.21
   H2O + NAD+ + Glycolaldehyde -> 2 H+ + NADH + Glycolate  (cytoplasm)
   Genes: Aldh3a1 or Aldh9a1 or Aldh1a2 or Aldh3a2 or Aldh3b3 or Aldh3b2 or Aldh3b1 or Aldh1a1 or Aldh7a1 or Aldh1a3

8. Hydroxypyruvate decarboxylase, mitochondria, EC 4.1.1.40
   H+ + 3-Hydroxypyruvate -> CO2 + Glycolaldehyde  (mitochondrion)

9. Glycolaldehyde dehydrogenase, mitochondrial, EC 1.2.1.21
   H2O + NAD+ + Glycolaldehyde -> 2 H+ + NADH + Glycolate  (mitochondrion)
   Genes: Aldh6a1 or Aldh5a1 or Aldh4a1 or Aldh18a1 or Aldh2 or Aldh1b1

10. Hydroxypyruvate Reductase (NADH)
   3 H+ + NADH + 2 3-Hydroxypyruvate -> NAD+ + 2 (S)-Glycerate  (cytoplasm)
   Genes: Ldhc or Ldhd or Ldhb or Ldhal6b or Ldha or (Ldhb and Ldha)

11. Hydroxypyruvate reductase (NADPH), EC 1.1.1.79, 1.1.1.81
   H+ + NADPH + 3-Hydroxypyruvate -> NADP+ + D-Glycerate  (cytoplasm)
   Genes: Grhpr

12. Glycerate kinase, EC 2.7.1.165, 2.7.1.31
   ATP + D-Glycerate -> ADP + H+ + 2-Phospho-D-Glycerate  (cytoplasm)

13. Ketohexokinase (D-xylulose)
   ATP + D-Xylulose -> ADP + H+ + D-Xylulose 1-Phosphate  (cytoplasm)
   Genes: Khk

14. Glyoxylate oxidase
   H2O + NAD+ + Glyoxylate -> 2 H+ + NADH + Oxalate  (cytoplasm)
   Genes: Ldha or Uevld or (Ldhb and Ldha) or Ldhd or Ldhal6b or Ldhb or Ldhc